Organism: Nitrosomonas stercoris. Proteins placed by automatic annotation (unreviewed entries).

Member: glycine hydroxymethyltransferase (EC 2.1.2.1). Genes: glyA (Nstercoris_01516, A0A4Y1YML0)
  (6R)-5,10-methylene-5,6,7,8-tetrahydrofolate + glycine + H2O = (6S)-5,6,7,8-tetrahydrofolate + L-serine [RHEA:15481]
Member: methylenetetrahydrofolate reductase (NADH) (EC 1.5.1.54); methylenetetrahydrofolate reductase [NAD(P)H] (EC 1.5.1.20). Genes: Nstercoris_01582 (A0A4Y1YNQ6)
  (6S)-5-methyl-5,6,7,8-tetrahydrofolate + NAD(+) = (6R)-5,10-methylene-5,6,7,8-tetrahydrofolate + NADH + H(+) [RHEA:19821]
Member: methenyltetrahydrofolate cyclohydrolase (EC 3.5.4.9); methylenetetrahydrofolate dehydrogenase (NADP(+)) (EC 1.5.1.5). Genes: folD (Nstercoris_00395, A0A4Y1YQE8)
  (6R)-5,10-methenyltetrahydrofolate + H2O = (6R)-10-formyltetrahydrofolate + H(+) [RHEA:23700]
  (6R)-5,10-methylene-5,6,7,8-tetrahydrofolate + NADP(+) = (6R)-5,10-methenyltetrahydrofolate + NADPH [RHEA:22812]

Pathway: tetrahydrofolate interconversion (one-carbon metabolism) in Nitrosomonas stercoris.
